Canavanine biosynthesis

Organism: Pistacia vera
Source: Plant Reactome R-PVE-1119444; GO: amino acid biosynthetic process (GO:0008652)

Inferred computationally, by protein orthology, from the curated rice pathway; names of forms and residue numbers follow that pathway's proteins.

Part of: Amino acid biosynthesis

Steps in order:

Step 1: L-canaline+carbamoyl-phosphate->O-ureidohomoserine+phosphate
L-canaline + CAP -> O-ureidohomoserine + Pi
Compartment: cytosol
Catalyst: Ornithine carbamoyltransferase, ornithine carbamoyltransferase activity (EC 2.1.3.3)
Where:
  CAP = carbamoyl phosphate(2-)
  Ornithine carbamoyltransferase = any of LOC116123899, LOC116119421
Followed by: step 2

Step 2: O-ureidohomoserine+L-aspartate+ATP->canavaninosuccinate+AMP+diphosphate
O-ureidohomoserine + L-Asp + ATP -> canavaninosuccinate + AMP + PPi
Compartment: cytosol
Catalyst: Homologues of argininosuccinate synthase (LOC_OS12G13320.1), argininosuccinate synthase activity (EC 6.3.4.5)
Where:
  L-Asp = L-aspartate(1-)
  Homologues of argininosuccinate synthase (LOC_OS12G13320.1) = any of LOC116120800, LOC116111488

Members (4): LOC116111488, LOC116119421, LOC116120800, LOC116123899